Protein glycosylation in Aspergillus novofumigatus IBT 16806

Class: Protein modification. Proteins placed by automatic annotation (unreviewed entries).

Member: UDP-N-acetylglucosamine--dolichyl-phosphate N-acetylglucosaminephosphotransferase (EC 2.7.8.15). Genes: P174DRAFT_399952 (A0A2I1CMU2)
  a di-trans,poly-cis-dolichyl phosphate + UDP-N-acetyl-alpha-D-glucosamine = an N-acetyl-alpha-D-glucosaminyl-diphospho-di-trans,poly-cis-dolichol + UMP [RHEA:13289]
Member: dolichyldiphosphatase (EC 3.6.1.43). Genes: P174DRAFT_440499 (A0A2I1CE39)
  a di-trans,poly-cis-dolichyl diphosphate + H2O = a di-trans,poly-cis-dolichyl phosphate + phosphate + H(+) [RHEA:14385]
Member: dolichyl-phosphate-mannose--protein mannosyltransferase (EC 2.4.1.109). Genes: P174DRAFT_444712 (A0A2I1C001), P174DRAFT_514104 (A0A2I1C252), P174DRAFT_441806 (A0A2I1CA50)
  a di-trans,poly-cis-dolichyl beta-D-mannosyl phosphate + L-seryl-[protein] = 3-O-(alpha-D-mannosyl)-L-seryl-[protein] + a di-trans,poly-cis-dolichyl phosphate + H(+) [RHEA:17377]
  a di-trans,poly-cis-dolichyl beta-D-mannosyl phosphate + L-threonyl-[protein] = 3-O-(alpha-D-mannosyl)-L-threonyl-[protein] + a di-trans,poly-cis-dolichyl phosphate + H(+) [RHEA:53396]
Member: dolichyl-phosphate beta-D-mannosyltransferase (EC 2.4.1.83). Genes: P174DRAFT_514431 (A0A2I1C388)
  a di-trans,poly-cis-dolichyl phosphate + GDP-alpha-D-mannose = a di-trans,poly-cis-dolichyl beta-D-mannosyl phosphate + GDP [RHEA:21184]
Member: dolichyl-diphosphooligosaccharide--protein glycotransferase (EC 2.4.99.18). Genes: P174DRAFT_278779 (A0A2I1BZX9)
  a di-trans,poly-cis-dolichyl diphosphooligosaccharide + L-asparaginyl-[protein] = N(4)-(oligosaccharide-(1->4)-N-acetyl-beta-D-glucosaminyl-(1->4)-N-acetyl-beta-D-glucosaminyl)-L-asparaginyl-[protein] + a di-trans,poly-cis-dolichyl diphosphate + H(+) [RHEA:22980]
Member: GDP-Man:Man2GlcNAc2-PP-dolichol alpha-1,6-mannosyltransferase (EC 2.4.1.257); GDP-Man:Man1GlcNAc2-PP-dolichol alpha-1,3-mannosyltransferase (EC 2.4.1.132). Genes: P174DRAFT_439385 (A0A2I1CJ11)
  an alpha-D-Man-(1->3)-beta-D-Man-(1->4)-beta-D-GlcNAc-(1->4)-alpha-D-GlcNAc-diphospho-di-trans,poly-cis-dolichol + GDP-alpha-D-mannose = an alpha-D-Man-(1->3)-[alpha-D-Man-(1->6)]-beta-D-Man-(1->4)-beta-D-GlcNAc-(1->4)-alpha-D-GlcNAc-diphospho-di-trans,poly-cis-dolichol + GDP + H(+) [RHEA:29519]
  a beta-D-Man-(1->4)-beta-D-GlcNAc-(1->4)-alpha-D-GlcNAc-diphospho-di-trans,poly-cis-dolichol + GDP-alpha-D-mannose = an alpha-D-Man-(1->3)-beta-D-Man-(1->4)-beta-D-GlcNAc-(1->4)-alpha-D-GlcNAc-diphospho-di-trans,poly-cis-dolichol + GDP + H(+) [RHEA:29515]
Member: GDP-Man:Man3GlcNAc2-PP-dolichol alpha-1,2-mannosyltransferase (EC 2.4.1.131). Genes: P174DRAFT_441887 (A0A2I1CAD3)
  an alpha-D-Man-(1->3)-[alpha-D-Man-(1->6)]-beta-D-Man-(1->4)-beta-D-GlcNAc-(1->4)-alpha-D-GlcNAc-diphospho-di-trans,poly-cis-dolichol + 2 GDP-alpha-D-mannose = an alpha-D-Man-(1->2)-alpha-D-Man-(1->2)-alpha-D-Man-(1->3)-[alpha-D-Man-(1->6)]-beta-D-Man-(1->4)-beta-D-GlcNAc-(1->4)-alpha-D-GlcNAc-diphospho-di-trans,poly-cis-dolichol + 2 GDP + 2 H(+) [RHEA:29523]
Member: dolichyl-P-Man:Man5GlcNAc2-PP-dolichol alpha-1,3-mannosyltransferase (EC 2.4.1.258). Genes: P174DRAFT_385394 (A0A2I1CIN1)
  an alpha-D-Man-(1->2)-alpha-D-Man-(1->2)-alpha-D-Man-(1->3)-[alpha-D-Man-(1->6)]-beta-D-Man-(1->4)-beta-D-GlcNAc-(1->4)-alpha-D-GlcNAc-diphospho-di-trans,poly-cis-dolichol + a di-trans,poly-cis-dolichyl beta-D-mannosyl phosphate = an alpha-D-Man-(1->2)-alpha-D-Man-(1->2)-alpha-D-Man-(1->3)-[alpha-D-Man-(1->3)-alpha-D-Man-(1->6)]-beta-D-Man-(1->4)-beta-D-GlcNAc-(1->4)-alpha-D-GlcNAc-diphospho-di-trans,poly-cis-dolichol + a di-trans,poly-cis-dolichyl phosphate + H(+) [RHEA:29527]
Member: dolichyl-P-Man:Man7GlcNAc2-PP-dolichol alpha-1,6-mannosyltransferase (EC 2.4.1.260). Genes: P174DRAFT_513070 (A0A2I1C4E5)
  an alpha-D-Man-(1->2)-alpha-D-Man-(1->2)-alpha-D-Man-(1->3)-[alpha-D-Man-(1->2)-alpha-D-Man-(1->3)-alpha-D-Man-(1->6)]-beta-D-Man-(1->4)-beta-D-GlcNAc-(1->4)-alpha-D-GlcNAc-diphospho-di-trans,poly-cis-dolichol + a di-trans,poly-cis-dolichyl beta-D-mannosyl phosphate = an alpha-D-Man-(1->2)-alpha-D-Man-(1->2)-alpha-D-Man-(1->3)-[alpha-D-Man-(1->2)-alpha-D-Man-(1->3)-[alpha-D-Man-(1->6)]-alpha-D-Man-(1->6)]-beta-D-Man-(1->4)-beta-D-GlcNAc-(1->4)-alpha-D-GlcNAc-diphospho-di-trans,poly-cis-dolichol + a di-trans,poly-cis-dolichyl phosphate + H(+) [RHEA:29535]
Member: dolichyl-P-Glc:Glc2Man9GlcNAc2-PP-dolichol alpha-1,2-glucosyltransferase (EC 2.4.1.256). Genes: P174DRAFT_509053 (A0A2I1CMP9)
  an alpha-D-Glc-(1->3)-alpha-D-Glc-(1->3)-alpha-D-Man-(1->2)-alpha-D-Man-(1->2)-alpha-D-Man-(1->3)-[alpha-D-Man-(1->2)-alpha-D-Man-(1->3)-[alpha-D-Man-(1->2)-alpha-D-Man-(1->6)]-alpha-D-Man-(1->6)]-beta-D-Man-(1->4)-beta-D-GlcNAc-(1->4)-alpha-D-GlcNAc-diphospho-di-trans,poly-cis-dolichol + a di-trans,poly-cis-dolichyl beta-D-glucosyl phosphate = a alpha-D-Glc-(1->2)-alpha-D-Glc-(1->3)-alpha-D-Glc-(1->3)-alpha-D-Man-(1->2)-alpha-D-Man-(1->2)-alpha-D-Man-(1->3)-[alpha-D-Man-(1->2)-alpha-D-Man-(1->3)-[alpha-D-Man-(1->2)-alpha-D-Man-(1->6)]-alpha-D-Man-(1->6)]-beta-D-Man-(1->4)-beta-D-GlcNAc-(1->4)-alpha-D-GlcNAc-diphospho-di-trans,poly-cis-dolichol + a di-trans,poly-cis-dolichyl phosphate + H(+) [RHEA:29543]
Member: dolichyl-P-Glc:Glc1Man9GlcNAc2-PP-dolichol alpha-1,3-glucosyltransferase (EC 2.4.1.265). Genes: P174DRAFT_509457 (A0A2I1CPL2)
  an alpha-D-Glc-(1->3)-alpha-D-Man-(1->2)-alpha-D-Man-(1->2)-alpha-D-Man-(1->3)-[alpha-D-Man-(1->2)-alpha-D-Man-(1->3)-[alpha-D-Man-(1->2)-alpha-D-Man-(1->6)]-alpha-D-Man-(1->6)]-beta-D-Man-(1->4)-beta-D-GlcNAc-(1->4)-alpha-D-GlcNAc-diphospho-di-trans,poly-cis-dolichol + a di-trans,poly-cis-dolichyl beta-D-glucosyl phosphate = an alpha-D-Glc-(1->3)-alpha-D-Glc-(1->3)-alpha-D-Man-(1->2)-alpha-D-Man-(1->2)-alpha-D-Man-(1->3)-[alpha-D-Man-(1->2)-alpha-D-Man-(1->3)-[alpha-D-Man-(1->2)-alpha-D-Man-(1->6)]-alpha-D-Man-(1->6)]-beta-D-Man-(1->4)-beta-D-GlcNAc-(1->4)-alpha-D-GlcNAc-diphospho-di-trans,poly-cis-dolichol + a di-trans,poly-cis-dolichyl phosphate + H(+) [RHEA:31307]
Member: ditrans,polycis-polyprenyl diphosphate synthase [(2E,6E)-farnesyl diphosphate specific] (EC 2.5.1.87). Genes: P174DRAFT_496875 (A0A2I1BY28)
  n isopentenyl diphosphate + (2E,6E)-farnesyl diphosphate = a di-trans,poly-cis-polyprenyl diphosphate + n diphosphate [RHEA:53008]
Member: mannosyl-oligosaccharide 1,2-alpha-mannosidase (EC 3.2.1.113). Genes: P174DRAFT_460012 (A0A2I1C8B8), P174DRAFT_419616 (A0A2I1CDK4)
  N(4)-(alpha-D-Man-(1->2)-alpha-D-Man-(1->2)-alpha-D-Man-(1->3)-[alpha-D-Man-(1->3)-[alpha-D-Man-(1->2)-alpha-D-Man-(1->6)]-alpha-D-Man-(1->6)]-beta-D-Man-(1->4)-beta-D-GlcNAc-(1->4)-beta-D-GlcNAc)-L-asparaginyl-[protein] (N-glucan mannose isomer 8A1,2,3B1,3) + 3 H2O = N(4)-(alpha-D-Man-(1->3)-[alpha-D-Man-(1->3)-[alpha-D-Man-(1->6)]-alpha-D-Man-(1->6)]-beta-D-Man-(1->4)-beta-D-GlcNAc-(1->4)-beta-D-GlcNAc)-L-asparaginyl-[protein] (N-glucan mannose isomer 5A1,2) + 3 beta-D-mannose [RHEA:56028]
  N(4)-(alpha-D-Man-(1->2)-alpha-D-Man-(1->2)-alpha-D-Man-(1->3)-[alpha-D-Man-(1->2)-alpha-D-Man-(1->3)-[alpha-D-Man-(1->2)-alpha-D-Man-(1->6)]-alpha-D-Man-(1->6)]-beta-D-Man-(1->4)-beta-D-GlcNAc-(1->4)-beta-D-GlcNAc)-L-asparaginyl-[protein] (N-glucan mannose isomer 9A1,2,3B1,2,3) + 4 H2O = N(4)-(alpha-D-Man-(1->3)-[alpha-D-Man-(1->3)-[alpha-D-Man-(1->6)]-alpha-D-Man-(1->6)]-beta-D-Man-(1->4)-beta-D-GlcNAc-(1->4)-beta-D-GlcNAc)-L-asparaginyl-[protein] (N-glucan mannose isomer 5A1,2) + 4 beta-D-mannose [RHEA:56008]
Member: polyprenal reductase (EC 1.3.1.94). Genes: P174DRAFT_370266 (A0A2I1CAR8)
  a di-trans,poly-cis-dolichal + NADP(+) = a di-trans,poly-cis-polyprenal + NADPH + H(+) [RHEA:80727]
Other members. Genes: P174DRAFT_413530 (A0A2I1BW06), P174DRAFT_445578 (A0A2I1BWC2), P174DRAFT_463740 (A0A2I1BY42), P174DRAFT_443787 (A0A2I1C2C1), P174DRAFT_504870 (A0A2I1C540), P174DRAFT_442792 (A0A2I1C5M1), P174DRAFT_409388 (A0A2I1C6J9), P174DRAFT_460079 (A0A2I1C8M4), P174DRAFT_439755 (A0A2I1CBR5), P174DRAFT_510245 (A0A2I1CHR2), P174DRAFT_446809 (A0A2I1CKJ7), P174DRAFT_436932 (A0A2I1CLJ9)
